Organism: Prunus persica
Source: PlantRegMap
Method: promoter scan with the factor's binding motif, no further support

Genes with the motif in their promoter (193):
Prupe.4G230500, Prupe.3G249600, Prupe.1G263400, Prupe.7G095200, Prupe.3G017600, Prupe.2G015400, Prupe.8G006600, Prupe.6G075100, Prupe.1G054400, Prupe.1G256200, Prupe.7G010600, Prupe.3G069700, Prupe.1G538000, Prupe.2G032200, Prupe.1G148100, Prupe.4G283400, Prupe.2G201500, Prupe.8G082900, Prupe.2G224300, Prupe.8G175500, Prupe.4G208800, Prupe.7G131900, Prupe.6G218000, Prupe.1G320100, Prupe.8G191900,
Prupe.5G148100, Prupe.4G136800, Prupe.1G379900, Prupe.7G119100, Prupe.6G321700, Prupe.1G009000, Prupe.1G013900, Prupe.1G014000, Prupe.7G049700, Prupe.1G115000, Prupe.7G042300, Prupe.6G311800, Prupe.1G215500, Prupe.7G042200, Prupe.1G191400, Prupe.I002600, Prupe.3G044400, Prupe.2G097800, Prupe.6G242300, Prupe.4G072000, Prupe.6G141500, Prupe.4G164100, Prupe.7G150400, Prupe.1G213800, Prupe.4G088500,
Prupe.1G115700, Prupe.4G147200, Prupe.1G072500, Prupe.5G091900, Prupe.5G024600, Prupe.5G003200, Prupe.1G462000, Prupe.2G018700, Prupe.7G205100, Prupe.6G141300, Prupe.7G172900, Prupe.7G098000, Prupe.8G212700, Prupe.1G039100, Prupe.3G184900, Prupe.2G084600, Prupe.3G156200, Prupe.6G133500, Prupe.3G190700, Prupe.3G083300, Prupe.1G214200, Prupe.4G235000, Prupe.6G147300, Prupe.8G244400, Prupe.1G001700,
Prupe.1G535100, Prupe.1G383500, Prupe.5G241400, Prupe.5G003900, Prupe.1G566200, Prupe.3G152100, Prupe.8G075600, Prupe.1G236800, Prupe.2G293300, Prupe.6G056300, Prupe.2G059300, Prupe.1G357500, Prupe.7G027900, Prupe.1G538200, Prupe.2G180700, Prupe.7G027100, Prupe.6G176700, Prupe.3G235100, Prupe.5G057100, Prupe.2G018600, Prupe.1G291400, Prupe.5G234200, Prupe.6G129300, Prupe.7G015700, Prupe.8G243500,
Prupe.8G012100, Prupe.5G095300, Prupe.5G022400, Prupe.1G440700, Prupe.1G298700, Prupe.1G414400, Prupe.4G248100, Prupe.7G172800, Prupe.5G099900, Prupe.6G248200, Prupe.1G489200, Prupe.1G073100, Prupe.7G061600, Prupe.3G129300, Prupe.6G163300, Prupe.2G044100, Prupe.6G300100, Prupe.8G261200, Prupe.1G224500, Prupe.8G068700, Prupe.4G224400, Prupe.2G078100, Prupe.7G046600, Prupe.5G012100, Prupe.6G010600,
Prupe.3G040300, Prupe.3G091500, Prupe.7G035000, Prupe.7G144500, Prupe.1G332800, Prupe.2G265000, Prupe.6G103000, Prupe.5G070400, Prupe.1G400200, Prupe.1G124200, Prupe.3G002300, Prupe.8G234900, Prupe.5G122600, Prupe.3G292700, Prupe.7G009900, Prupe.3G010000, Prupe.6G088100, Prupe.3G241400, Prupe.4G055500, Prupe.3G069800, Prupe.3G310200, Prupe.1G101100, Prupe.7G007400, Prupe.2G194000, Prupe.8G195300,
Prupe.3G297500, Prupe.1G215900, Prupe.3G300100, Prupe.3G114600, Prupe.7G006300, Prupe.1G162900, Prupe.3G240400, Prupe.6G083000, Prupe.6G091000, Prupe.1G373100, Prupe.8G060000, Prupe.1G163200, Prupe.6G034400, Prupe.6G076800, Prupe.6G062300, Prupe.4G078000, Prupe.3G243300, Prupe.7G010500, Prupe.3G207600, Prupe.4G030400, Prupe.1G559700, Prupe.6G169700, Prupe.1G230000, Prupe.1G432400, Prupe.7G182300,
Prupe.1G231300, Prupe.1G067600, Prupe.2G051800, Prupe.1G327400, Prupe.7G014800, Prupe.1G073000, Prupe.1G423300, Prupe.7G110300, Prupe.3G035800, Prupe.1G094400, Prupe.3G271800, Prupe.8G229100, Prupe.2G286700, Prupe.4G234800, Prupe.2G182700, Prupe.1G231200, Prupe.1G334500, Prupe.1G007700

Regulon: Prupe.5G003000 targets
